A KEGG organism pathway
Organism: Pempheris klunzingeri (Eukaryotes > Animals > Fishes > other Teleostei)
Derived from the reference map by orthology, which does not show that the pathway is active here.
Only part of this genome's gene assignments is listed here.

[Genes]
- myl1 (139208060): myosin light chain 1 [K05738]
- 139208015: tubulin alpha chain-like [K07374]
- 139208069: tubulin alpha chain [K07374]
- 139217499: tubulin alpha-1B chain-like [K07374]
- 139211558: tubulin beta-4B chain [K07375]
- 139214881: tubulin beta-2A chain isoform X1 [K07375]
- tubb4bl (139216532): tubulin beta-4B chain [K07375]
- tubb6 (139220855): tubulin, beta 6 class V isoform X1 [K07375]
- myo3b (139208379): myosin III [K08834; EC 2.7.11.1]
- myo3a (139221052): myosin III [K08834; EC 2.7.11.1]
- myl2b (139203469): myosin regulatory light chain 2 [K10351]
- myl2a (139208582): myosin regulatory light chain 2 [K10351]
- myh11a (139198873): myosin heavy chain 9/10/11/14 [K10352]
- myh9a (139199028): myosin heavy chain 9/10/11/14 [K10352]
- myh10 (139199308): myosin heavy chain 9/10/11/14 [K10352]
- 139216133: myosin heavy chain 9/10/11/14 [K10352]
- myh9b (139216485): myosin heavy chain 9/10/11/14 [K10352]
- 139217164: myosin heavy chain 9/10/11/14 [K10352]
- 139217972: actin, other eukaryote [K10355]
- 139200922: myosin V [K10357]
- myo5c (139201903): myosin V [K10357]
- 139203198: myosin V [K10357]
- myo5b (139219318): myosin V [K10357]
- myo5aa (139225633): myosin V [K10357]
- myo6b (139211691): myosin VI [K10358]
- myo6a (139217658): myosin VI [K10358]
- myo7aa (139199731): myosin VIIa [K10359]
- myo7ab (139213558): myosin VIIa [K10359]
- myo15ab (139199152): myosin XV [K10361]
- myo15aa (139216642): myosin XV [K10361]
- myo15b (139219932): myosin XV [K10361]
- myo18ab (139200510): myosin XVIII [K10362]
- 139212924: myosin XVIII [K10362]
- 139218575: myosin XVIII [K10362]
- 139200881: F-actin-capping protein subunit alpha [K10364]
- capza1b (139210001): F-actin-capping protein subunit alpha [K10364]
- capza1a (139218014): F-actin-capping protein subunit alpha [K10364]
- capzb (139212647): F-actin-capping protein subunit beta [K10365]
- tnnt1 (139216718): troponin T, slow skeletal muscle [K10372]
- 139219399: troponin T, slow skeletal muscle [K10372]
- 139199099: tropomyosin 1 [K10373]
- tpm1 (139201184): tropomyosin 1 [K10373]
- tpm4a (139202995): tropomyosin 4 [K10375]
- 139213729: tropomyosin 4 [K10375]
- tubg1 (139217267): tubulin gamma [K10389]
- tubd1 (139200198): tubulin delta [K10390]
- tube1 (139218001): tubulin epsilon [K10391]
- kif1aa (139202238): kinesin family member 1 [K10392]
- kif1b (139209799): kinesin family member 1 [K10392]
- kif1ab (139213779): kinesin family member 1 [K10392]
- kif1ca (139223291): kinesin family member 1 [K10392]
- kif3a (139207088): kinesin family member 3A [K10394]
- kif4 (139212882): kinesin family member 4 [K10395]
- kif6 (139212298): kinesin family member 6/9 [K10397]
- kif9 (139221509): kinesin family member 6/9 [K10397]
- kif11 (139211142): kinesin family member 11 [K10398]
- kif15 (139211742): kinesin family member 15 [K10400]
- kif18a (139201436): kinesin family member 18A [K10401]
- kif22 (139219547): kinesin family member 22 [K10403]
- kif26ba (139199644): kinesin family member 26 [K10404]
- kif26ab (139212110): kinesin family member 26 [K10404]
- kif26aa (139218253): kinesin family member 26 [K10404]
- kif26bb (139218300): kinesin family member 26 [K10404]
- kifc1 (139215380): kinesin family member C1 (minus-end-directed kinesin ATPase) [K10405; EC 5.6.1.4]
- klc3 (139199694): kinesin light chain [K10407]
- 139210462: kinesin light chain [K10407]
- klc1a (139211808): kinesin light chain [K10407]
- klc2 (139222897): kinesin light chain [K10407]
- dnah10 (139203573): dynein axonemal heavy chain [K10408]
- 139204868: dynein axonemal heavy chain [K10408]
- dnah5 (139205022): dynein axonemal heavy chain [K10408]
- dnah7 (139208617): dynein axonemal heavy chain [K10408]
- dnah1 (139209327): dynein axonemal heavy chain [K10408]
- dnah12 (139209449): dynein axonemal heavy chain [K10408]
- 139214209: dynein axonemal heavy chain [K10408]
- dnah9l (139214826): dynein axonemal heavy chain [K10408]
- dnah3 (139215272): dynein axonemal heavy chain [K10408]
- dnah9 (139219409): dynein axonemal heavy chain [K10408]
- dnah5l (139221455): dynein axonemal heavy chain [K10408]
- dnah6 (139222591): dynein axonemal heavy chain [K10408]
- dnah2 (139223259): dynein axonemal heavy chain [K10408]
- dnai1.2 (139218103): dynein axonemal intermediate chain 1 [K10409]
- dnal1 (139212301): dynein axonemal light chain 1 [K10411]
- 139198934: dynein axonemal light chain 4 [K10412]
- dync1h1 (139211694): dynein cytoplasmic 1 heavy chain [K10413]
- dync1i2a (139208054): dynein cytoplasmic 1 intermediate chain [K10415]
- 139213734: dynein cytoplasmic 1 intermediate chain [K10415]
- 139215242: dynein cytoplasmic 1 intermediate chain [K10415]
- dync1li2 (139199183): cytoplasmic dynein 1 light intermediate chain 2 isoform X1 [K10416]
- dync2li1 (139211062): dynein cytoplasmic 2 light intermediate chain [K10417]
- 139225375: dynein cytoplasmic 2 light intermediate chain [K10417]
- dynll2a (139199807): dynein light chain LC8-type [K10418]
- dynll1 (139203479): dynein light chain LC8-type [K10418]
- 139212787: dynein light chain LC8-type [K10418]
- 139200943: dynein light chain roadblock-type [K10419]
- dynlrb1 (139214605): dynein light chain roadblock-type [K10419]
- 139208432: dynein light chain Tctex-type 1/3 [K10420]
- dynlt1b (139218054): dynein light chain Tctex-type 1/3 [K10420]
- 139223559: dynein light chain Tctex-type 1/3 [K10420]
- dctn2 (139217632): dynactin 2 [K10424]
- dctn3 (139205167): dynactin 3 [K10425]
- dctn4 (139207520): dynactin 4 [K10426]
- dctn5 (139216681): dynactin 5 [K10427]
- 139198654: dynactin 6 [K10428]
- dnai2b (139215058): dynein axonemal intermediate chain 2 [K11143]
- cenpe (139218151): centromeric protein E [K11498]
- 139209182: troponin C, skeletal muscle [K12042]
- tnnc2.2 (139209519): troponin C, skeletal muscle [K12042]
- 139200858: troponin I, fast skeletal muscle-like isoform X1 [K12043]
- 139200860: troponin I, fast skeletal muscle-like [K12043]
- 139200863: troponin I, fast skeletal muscle-like [K12043]
- tnnt2d (139201557): troponin T, cardiac muscle [K12045]
- tnnt2a (139209517): troponin T, cardiac muscle [K12045]
- 139210584: troponin T, cardiac muscle [K12045]
- tnnt2c (139221982): troponin T, cardiac muscle [K12045]
- tnnt2e (139222247): troponin T, cardiac muscle [K12045]
- acta1b (139210968): actin, alpha cardiac muscle [K12314]
- 139211749: actin, alpha cardiac muscle [K12314]
- actc1a (139217680): actin, alpha cardiac muscle [K12314]
- acta1a (139225612): actin, alpha cardiac muscle [K12314]
- myo10l3 (139208645): myosin X [K12559]
- myo10l1 (139211990): myosin X [K12559]
- myo10 (139213916): myosin X [K12559]
- myl13 (139213847): myosin light chain 3 [K12749]
- myl4 (139216206): myosin light chain 4 [K12750]
- 139218576: myosin light chain 4 [K12750]
- myl6 (139208636): myosin light chain 6 [K12751]
- 139210350: myosin light chain 6 [K12751]
- 139218523: myosin regulatory light chain 5 [K12753]
- myl7 (139203669): myosin regulatory light chain 7 [K12754]
- myl9b (139210179): myosin regulatory light chain 9 [K12755]
- myl10 (139212690): myosin regulatory light chain 10 [K12756]
- myl12.2 (139213842): myosin regulatory light chain 12 [K12757]
- myl12.1 (139220838): myosin regulatory light chain 12 [K12757]
- mylpfa (139216702): fast skeletal myosin light chain 2 [K12758]
- mylpfb (139219423): fast skeletal myosin light chain 2 [K12758]
- stard9 (139211996): StAR-related lipid transfer protein 9 [K16491]
- hook3 (139218644): protein HOOK3 [K16536]
- actr1b (139218702): centractin [K16575]
- actr10 (139217682): actin-related protein 10 [K16576]
- 139198793: kinesin family member 23 [K17387]
- kif23 (139201325): kinesin family member 23 [K17387]
- myo16 (139208317): myosin XVI [K17481]
- myh6 (139217471): myosin-6 [K17751]
- kif13ba (139198930): kinesin family member 13 [K17914]
- kif13a (139205862): kinesin family member 13 [K17914]
- 139217576: kinesin family member 13 [K17914]
- kif14 (139202792): kinesin family member 14 [K17915]
- kif25 (139218243): kinesin family member 25 [K18627]
- kif7 (139198647): kinesin family member 7 [K18806]
- kif3b (139209259): kinesin family member 3B [K20196]
- kif21a (139201303): kinesin family member 21 [K24185]
- kif21b (139210145): kinesin family member 21 [K24185]
- 139221688: kinesin family member 21 [K24185]
- 139204050: kinesin family member 27 [K24186]
- 139201713: myosin heavy chain, fast skeletal muscle-like [K24220]
- 139210212: myosin-7B-like [K24220]
- 139216270: myosin heavy chain, fast skeletal muscle-like [K24220]
- dnai3 (139202690): dynein axonemal intermediate chain 3 [K24722]
- kifap3a (139202236): kinesin-associated protein 3 [K25388]
- 139214109: kinesin-associated protein 3 [K25388]
- dynlt5 (139214813): dynein light chain Tctex-type 5 [K25421]
- 139213057: myosin XIX [K25838]
- kif19 (139220039): kinesin family member 19 [K26157]

This pathway is Motor proteins - Pempheris klunzingeri.
KEGG pathway pklu04814
Class: Cellular Processes > Cell motility
